Phosphonate and phosphinate metabolism in Saccharomyces eubayanus
Subsystem of ecModel_batch_curated (Yeast-Species-GEMs, ec_Saccharomyces_eubayanus_GEM), a genome-scale metabolic model of Saccharomyces eubayanus. It holds 18 reactions and 4 genes.

reaction | equation | compartment | EC | gene rule | PMID
r_0274: choline phosphate cytididyltransferase | choline phosphate + CTP + H+ -> CDP-choline + diphosphate | cytoplasm | 2.7.7.15 | A0A0L8RJQ1_SACEU | -
r_0885: phosphoethanolamine cytidyltransferase | CTP + H+ + O-phosphoethanolamine -> CDP-ethanolamine + diphosphate | cytoplasm | 2.7.7.14 | A0A0L8RK14_SACEU | -
r_2520: ethanolaminephosphotransferase (1-16:0, 2-16:1), ER membrane | diglyceride (1-16:0, 2-16:1) + CDP-ethanolamine -> H+ + CMP + phosphatidylethanolamine (1-16:0, 2-16:1) | endoplasmic reticulum membrane | 2.7.8.1, 2.7.8.2 | A0A0L8RC70_SACEU or Saccharomyces_eubayanus@Seq_3668 | -
r_2521: ethanolaminephosphotransferase (1-16:1, 2-16:1), ER membrane | diglyceride (1-16:1, 2-16:1) + CDP-ethanolamine -> H+ + CMP + phosphatidylethanolamine (1-16:1, 2-16:1) | endoplasmic reticulum membrane | 2.7.8.1, 2.7.8.2 | A0A0L8RC70_SACEU or Saccharomyces_eubayanus@Seq_3668 | -
r_2522: ethanolaminephosphotransferase (1-18:0, 2-16:1), ER membrane | diglyceride (1-18:0, 2-16:1) + CDP-ethanolamine -> H+ + CMP + phosphatidylethanolamine (1-18:0, 2-16:1) | endoplasmic reticulum membrane | 2.7.8.1, 2.7.8.2 | A0A0L8RC70_SACEU or Saccharomyces_eubayanus@Seq_3668 | -
r_2523: ethanolaminephosphotransferase (1-18:1, 2-16:1), ER membrane | diglyceride (1-18:1, 2-16:1) + CDP-ethanolamine -> H+ + CMP + phosphatidylethanolamine (1-18:1, 2-16:1) | endoplasmic reticulum membrane | 2.7.8.1, 2.7.8.2 | A0A0L8RC70_SACEU or Saccharomyces_eubayanus@Seq_3668 | -
r_2524: ethanolaminephosphotransferase (1-16:0, 2-18:1), ER membrane | diglyceride (1-16:0, 2-18:1) + CDP-ethanolamine -> H+ + CMP + phosphatidylethanolamine (1-16:0, 2-18:1) | endoplasmic reticulum membrane | 2.7.8.1, 2.7.8.2 | A0A0L8RC70_SACEU or Saccharomyces_eubayanus@Seq_3668 | -
r_2525: ethanolaminephosphotransferase (1-16:1, 2-18:1), ER membrane | diglyceride (1-16:1, 2-18:1) + CDP-ethanolamine -> H+ + CMP + phosphatidylethanolamine (1-16:1, 2-18:1) | endoplasmic reticulum membrane | 2.7.8.1, 2.7.8.2 | A0A0L8RC70_SACEU or Saccharomyces_eubayanus@Seq_3668 | -
r_2526: ethanolaminephosphotransferase (1-18:0, 2-18:1), ER membrane | diglyceride (1-18:0, 2-18:1) + CDP-ethanolamine -> H+ + CMP + phosphatidylethanolamine (1-18:0, 2-18:1) | endoplasmic reticulum membrane | 2.7.8.1, 2.7.8.2 | A0A0L8RC70_SACEU or Saccharomyces_eubayanus@Seq_3668 | -
r_2527: ethanolaminephosphotransferase (1-18:1, 2-18:1), ER membrane | diglyceride (1-18:1, 2-18:1) + CDP-ethanolamine -> H+ + CMP + phosphatidylethanolamine (1-18:1, 2-18:1) | endoplasmic reticulum membrane | 2.7.8.1, 2.7.8.2 | A0A0L8RC70_SACEU or Saccharomyces_eubayanus@Seq_3668 | -
r_2528: cholinephosphotransferase (1-16:0, 2-16:1), ER membrane | diglyceride (1-16:0, 2-16:1) + CDP-choline -> H+ + CMP + phosphatidylcholine (1-16:0, 2-16:1) | endoplasmic reticulum membrane | 2.7.8.1, 2.7.8.2 | A0A0L8RC70_SACEU or Saccharomyces_eubayanus@Seq_3668 | -
r_2529: cholinephosphotransferase (1-16:1, 2-16:1), ER membrane | diglyceride (1-16:1, 2-16:1) + CDP-choline -> H+ + CMP + phosphatidylcholine (1-16:1, 2-16:1) | endoplasmic reticulum membrane | 2.7.8.1, 2.7.8.2 | A0A0L8RC70_SACEU or Saccharomyces_eubayanus@Seq_3668 | -
r_2530: cholinephosphotransferase (1-18:0, 2-16:1), ER membrane | diglyceride (1-18:0, 2-16:1) + CDP-choline -> H+ + CMP + phosphatidylcholine (1-18:0, 2-16:1) | endoplasmic reticulum membrane | 2.7.8.1, 2.7.8.2 | A0A0L8RC70_SACEU or Saccharomyces_eubayanus@Seq_3668 | -
r_2531: cholinephosphotransferase (1-18:1, 2-16:1), ER membrane | diglyceride (1-18:1, 2-16:1) + CDP-choline -> H+ + CMP + phosphatidylcholine (1-18:1, 2-16:1) | endoplasmic reticulum membrane | 2.7.8.1, 2.7.8.2 | A0A0L8RC70_SACEU or Saccharomyces_eubayanus@Seq_3668 | -
r_2532: cholinephosphotransferase (1-16:0, 2-18:1), ER membrane | diglyceride (1-16:0, 2-18:1) + CDP-choline -> H+ + CMP + phosphatidylcholine (1-16:0, 2-18:1) | endoplasmic reticulum membrane | 2.7.8.1, 2.7.8.2 | A0A0L8RC70_SACEU or Saccharomyces_eubayanus@Seq_3668 | -
r_2533: cholinephosphotransferase (1-16:1, 2-18:1), ER membrane | diglyceride (1-16:1, 2-18:1) + CDP-choline -> H+ + CMP + phosphatidylcholine (1-16:1, 2-18:1) | endoplasmic reticulum membrane | 2.7.8.1, 2.7.8.2 | A0A0L8RC70_SACEU or Saccharomyces_eubayanus@Seq_3668 | -
r_2534: cholinephosphotransferase (1-18:0, 2-18:1), ER membrane | diglyceride (1-18:0, 2-18:1) + CDP-choline -> H+ + CMP + phosphatidylcholine (1-18:0, 2-18:1) | endoplasmic reticulum membrane | 2.7.8.1, 2.7.8.2 | A0A0L8RC70_SACEU or Saccharomyces_eubayanus@Seq_3668 | -
r_2535: cholinephosphotransferase (1-18:1, 2-18:1), ER membrane | diglyceride (1-18:1, 2-18:1) + CDP-choline -> H+ + CMP + phosphatidylcholine (1-18:1, 2-18:1) | endoplasmic reticulum membrane | 2.7.8.1, 2.7.8.2 | A0A0L8RC70_SACEU or Saccharomyces_eubayanus@Seq_3668 | -